A KEGG organism pathway
Organism: Candidatus Methanogranum gryphiswaldense (Prokaryotes > Archaea > Thermoplasmatota > Methanogranum)
Projected from a reference pathway through KEGG orthologs, so not all of it need apply to this organism.

[Interactions and regulation (reference wiring, genes placed by orthology)]
- Potassium cation activates KRP56_05355 [kdpD].

[Genes]
- KRP56_07115: phosphate ABC transporter substrate-binding protein [K02040]
- KRP56_05355: DUF4118 domain-containing protein [K07646; EC 2.7.13.3]
- kdpA (KRP56_05360): potassium-transporting ATPase subunit KdpA [K01546]
- kdpB (KRP56_05365): potassium-transporting ATPase subunit KdpB [K01547; EC 7.2.2.6]
- KRP56_00590: NADP-dependent malic enzyme [K00027; EC 1.1.1.38]
- KRP56_06485: OFA family MFS transporter [K08177]
- KRP56_06365: P-II family nitrogen regulator [K04751]
- KRP56_06990: P-II family nitrogen regulator [K04751]
- KRP56_07630: glutamine synthetase III [K01915; EC 6.3.1.2]
- KRP56_00310: acetyl-CoA C-acetyltransferase [K00626; EC 2.3.1.9]
- KRP56_05250: thiolase domain-containing protein [K00626; EC 2.3.1.9]

This pathway is Two-component system - Candidatus Methanogranum gryphiswaldense.
KEGG pathway meuz02020
Class: Environmental Information Processing > Signal transduction
